A KEGG organism pathway
Organism: Streptomyces rochei (Prokaryotes > Bacteria > Actinomycetota > Streptomyces)
Derived from the reference map by orthology, which does not show that the pathway is active here.

Genes
SRO_2472: undecaprenyl\/decaprenyl-phosphate alpha-N-acetylglucosaminyl 1-phosphate transferase [K02851; EC 2.7.8.33, 2.7.8.35]
SRO_3498: undecaprenyl\/decaprenyl-phosphate alpha-N-acetylglucosaminyl 1-phosphate transferase [K02851; EC 2.7.8.33, 2.7.8.35]

This pathway is Exopolysaccharide biosynthesis - Streptomyces rochei.
KEGG pathway srj00543
Class: Metabolism > Glycan biosynthesis and metabolism
